Organism: Brachypodium distachyon
Source: MapMan bin assignment (PLAZA 5.0)

N-acetyltransferase (1):
- LOC100823103 (probable acetyltransferase NATA1-like)

MapMan bin: Polyamine metabolism > polyamine conjugation
Identifier: 8.4
Parent bin: Polyamine metabolism
Child terms with annotated genes: Polyamine metabolism > polyamine conjugation > polyamine N-acetyltransferase (NATA) (1)
